# Photosynthesis > photophosphorylation > photosystem II > assembly > psbA-translation activator (HCF173)

Organism: Cenchrus purpureus
Source: MapMan bin assignment (PLAZA 5.0)

Genes assigned to this bin (6):
- GWHGAORA015255
- GWHGAORA028893
- GWHGAORA057639
- GWHGAORA057662
- GWHGAORA057667
- GWHGAORA058279

Identifier: 1.1.1.3.19
Parent bin: Photosynthesis > photophosphorylation > photosystem II > assembly
